Vancomycin resistance - Constantimarinum furrinae
KEGG pathway alti01502
Organism: Constantimarinum furrinae (Prokaryotes > Bacteria > Bacteroidota > Constantimarinum)
Genes are placed on KEGG's reference pathway by orthology. The organism may not use every step.
Only part of this genome's gene assignments is listed here.
Class: Human Diseases > Drug resistance: antimicrobial

## Genes
  ALE3EI_1627: D-alanine--D-alanine ligase [K01921; EC 6.3.2.4]
  ALE3EI_2172: D-alanyl-D-alanine dipeptidase [K08641; EC 3.4.13.22]
